A KEGG organism pathway
Organism: Pedobacter steynii (Prokaryotes > Bacteria > Bacteroidota > Pedobacter)
The steps and any description are KEGG's general ones. This genome's genes are matched to them by orthology.

Reaction sequence 1
1. Nitrate => Nitrite. Nitrite + H2O + 2 Oxidized ferredoxin <=> Nitrate + 2 Reduced ferredoxin (R00791, EC 1.7.7.2). Catalysed by ferredoxin-nitrate reductase: BFS30_21880.
2. Nitrite => Ammonia. Ammonia + 3 NAD+ + 2 H2O <=> Nitrite + 3 NADH + 3 H+ (R00787, EC 1.7.1.15). Catalysed by nitrite reductase (NADH) large subunit: BFS30_21905; nitrite reductase (NADH) small subunit: BFS30_21900.

Further reactions
* Ammonia => L-Glutamine. ATP + L-Glutamate + Ammonia <=> ADP + Orthophosphate + L-Glutamine (R00253, EC 6.3.1.2). Catalysed by glutamine synthetase: BFS30_16710, BFS30_01850.
* L-Glutamate <=> Ammonia. L-Glutamate + NAD+ + H2O <=> 2-Oxoglutarate + Ammonia + NADH + H+ (R00243, EC 1.4.1.3). Catalysed by glutamate dehydrogenase (NAD(P)+): BFS30_14730.
* L-Glutamate <=> Ammonia. L-Glutamate + NADP+ + H2O <=> 2-Oxoglutarate + Ammonia + NADPH + H+ (R00248, EC 1.4.1.13, 1.4.1.3). Catalysed by glutamate dehydrogenase (NAD(P)+): BFS30_14730; glutamate synthase (NADPH) large chain: BFS30_23885; glutamate synthase (NADPH) small chain: gltD (BFS30_23880).
* L-Glutamine => L-Glutamate. 2 L-Glutamate + NADP+ <=> L-Glutamine + 2-Oxoglutarate + NADPH + H+ (R00114, EC 1.4.1.13). Catalysed by glutamate synthase (NADPH) large chain: BFS30_23885; glutamate synthase (NADPH) small chain: gltD.
* CO2 => HCO3-. HCO3- + H+ <=> CO2 + H2O (R10092, EC 4.2.1.1). Catalysed by carbonic anhydrase: BFS30_12820, BFS30_16935.
* 2-Nitropropane => Nitrite. Ethylnitronate + Oxygen + Reduced FMN <=> Acetaldehyde + Nitrite + FMN + H2O (R00025, EC 1.13.12.16). Catalysed by nitronate monooxygenase: BFS30_03100.

Other genes on the map
* BFS30_21885: MFS transporter [K02575]

Name of this pathway: Nitrogen metabolism - Pedobacter steynii
KEGG pathway psty00910
Class: Metabolism > Energy metabolism

The biological process of the nitrogen cycle is a complex interplay among different microorganisms catalyzing different reactions, where nitrogen is found in various oxidation states ranging from +5 in nitrate to -3 in ammonia. The core nitrogen cycle involves four reduction pathways and two oxidation pathways. Nitrogen fixation is the process of reducing atmospheric molecular nitrogen to ammonia, a biologically useful reduced form incorporated into amino acids and other vital compounds. The ability of fixing atmospheric nitrogen by the nitrogenase enzyme complex is present in restricted prokaryotes (diazotrophs). The other reduction pathways are assimilatory nitrate reduction and dissimilatory nitrate reduction both for conversion to ammonia, and denitrification. Denitrification is a respiration in which nitrate or nitrite is reduced as a terminal electron acceptor under low oxygen or anoxic conditions, producing gaseous nitrogen compounds (N2, NO and N2O) to the atmosphere. The two oxidation pathways are nitrification and anaerobic ammonium oxidation (anammox). Nitrification is the oxidation of ammonia (NH3) with oxygen into nitrite followed by the oxidation of nitrite into nitrate. The first step is performed by ammonia-oxidizing microorganisms (e.g., Nitrosomonas and Nitrosococcus) and the second step by nitrite-oxidizing microorganisms (e.g., Nitrobacter). Anammox is a biochemical process of oxidizing ammonium (NH4+) into dinitrogen gas (N2) using nitrite as an electron acceptor. It occurs in the anammoxosome, a membrane bound compartment inside the cytoplasm, of anammox bacteria (e.g., Planctomycetes).
